Urea cycle in Mustela putorius furo

Class: Nitrogen metabolism. Proteins placed by automatic annotation (unreviewed entries).

Sub-pathway: L-citrulline from L-ornithine and carbamoyl phosphate
Step 1 of 1: ornithine carbamoyltransferase (EC 2.1.3.3). Genes: OTC (M3YME6)
  carbamoyl phosphate + L-ornithine = L-citrulline + phosphate + H(+) [RHEA:19513]

Sub-pathway: (N(omega)-L-arginino)succinate from L-aspartate and L-citrulline
Step 1 of 1: argininosuccinate synthase (EC 6.3.4.5). Genes: ASS1 (M3YMP6)
  L-citrulline + L-aspartate + ATP = 2-(N(omega)-L-arginino)succinate + AMP + diphosphate + H(+) [RHEA:10932]

Sub-pathway: L-arginine and fumarate from (N(omega)-L-arginino)succinate
Step 1 of 1: argininosuccinate lyase (EC 4.3.2.1). Genes: M1EEJ7
  2-(N(omega)-L-arginino)succinate = fumarate + L-arginine [RHEA:24020]

Sub-pathway: L-ornithine and urea from L-arginine
Step 1 of 1: arginase (EC 3.5.3.1). Genes: ARG2 (M3Y6W2), ARG1 (M3YT81)
  L-arginine + H2O = urea + L-ornithine [RHEA:20569]
